Galactose metabolism in Malassezia globosa CBS 7966

Class: Carbohydrate metabolism. Proteins placed by automatic annotation (unreviewed entries).

Member: UDP-glucose--hexose-1-phosphate uridylyltransferase (EC 2.7.7.12). Genes: MGL_2269 (A8Q2Y4)
  alpha-D-galactose 1-phosphate + UDP-alpha-D-glucose = alpha-D-glucose 1-phosphate + UDP-alpha-D-galactose [RHEA:13989]
Member: UDP-glucose 4-epimerase (EC 5.1.3.2). Genes: MGL_2144 (A8Q259)
  UDP-alpha-D-glucose = UDP-alpha-D-galactose [RHEA:22168]
